One subsystem of EMBL GEMs Mycobacterium neoaurum VKM Ac 1815D, a genome-scale metabolic model of Mycobacterium neoaurum VKM Ac 1815D: 20 reactions and 14 genes.
The model file names no subsystems; reactions are grouped by the subsystem or pathway that their identifiers have in BiGG, VMH, KEGG or MetaCyc, so a group may be only a fragment of its pathway.

1. Homoserine O trans acetylase, EC 2.3.1.31
   Acetyl-CoA + L-Homoserine <=> CoA + O Acetyl L homoserine  (cytosol)
   Genes: metX or MyAD_RS23785

2. O acetylhomoserine  thiol  lyase, EC 2.5.1.49
   Hydrogen sulfide + O Acetyl L homoserine => Acetate + H+ + L-Homocysteine  (cytosol)
   Genes: MyAD_RS10515

3. Adenosylhomocysteinase, EC 3.3.1.1
   S-Adenosyl-L-homocysteine + H2O <=> Adenosine + L-Homocysteine  (cytosol)
   Genes: ahcY

4. Cystathionine beta synthase, EC 4.2.1.22
   L-Homocysteine + L-Serine => L-Cystathionine + H2O  (cytosol)
   Genes: MyAD_RS21140

5. Cystathionine g lyase, EC 4.4.1.1
   L-Cystathionine + H2O => 2-Oxobutanoate + L-Cysteine + Ammonium  (cytosol)
   Genes: MyAD_RS10515

6. Metb1, EC 2.5.1.48
   L-Cysteine + O Acetyl L homoserine => Acetate + L-Cystathionine + H+  (cytosol)
   Genes: MyAD_RS10515

7. Cystathionine b-lyase, EC 4.4.1.8
   L-Cystathionine + H2O => L-Homocysteine + Ammonium + Pyruvate  (cytosol)
   Genes: MyAD_RS07700 or MyAD_RS10515

8. Homocysteine S-methyltransferase, EC 2.1.1.10
   S-Adenosyl-L-methionine + L-Homocysteine => S-Adenosyl-L-homocysteine + H+ + L-Methionine  (cytosol)
   Genes: MyAD_RS05380

9. Cytosine 5 methyltransferase, EC 2.1.1.37
   S-Adenosyl-L-methionine + Cytosine <=> S-Adenosyl-L-homocysteine + H+ + 5-Methylcytosine  (cytosol)
   Genes: WP_019514459.1

10. Methionine adenosyltransferase, EC 2.5.1.6
   ATP + H2O + L-Methionine => S-Adenosyl-L-methionine + Phosphate + Diphosphate  (cytosol)
   Genes: metK

11. Methionine oxidation (spontaneous)
   Hydrogen peroxide + L-Methionine => H2O + L-Methionine Sulfoxide  (cytosol)
   Genes: none (spontaneous)

12. L-methionine-S-oxide reductase, EC 1.8.4.14
   L-Methionine Sulfoxide + Reduced thioredoxin => H2O + L-Methionine + Oxidized thioredoxin  (cytosol)
   Genes: msrA

13. Methionine oxidation 2 (spontaneous)
   Hydrogen peroxide + L-Methionine => H2O + L-methionine-R-sulfoxide  (cytosol)
   Genes: none (spontaneous)

14. L-methionine-R-sulfoxide reductase, EC 1.8.4.14
   L-methionine-R-sulfoxide + Reduced thioredoxin => H2O + L-Methionine + Oxidized thioredoxin  (cytosol)
   Genes: msrB

15. Methionine synthase, EC 2.1.1.13
   5-Methyltetrahydrofolate + L-Homocysteine => H+ + L-Methionine + 5,6,7,8-Tetrahydrofolate  (cytosol)
   Genes: metH

16. METS, EC 2.1.1.13
   5-Methyltetrahydrofolate + L-Homocysteine => L-Methionine + 5,6,7,8-Tetrahydrofolate  (cytosol)
   Genes: metH

17. O-succinylhomoserine lyase (L-cysteine), EC 2.5.1.48
   L-Cysteine + O-Succinyl-L-homoserine => L-Cystathionine + H+ + Succinate  (cytosol)
   Genes: MyAD_RS10515 or (MyAD_RS21120 and MyAD_RS04570)

18. Homoserine O-succinyltransferase, EC 2.3.1.46
   L-Homoserine + Succinyl-CoA => CoA + O-Succinyl-L-homoserine  (cytosol)

19. O-succinylhomoserine lyase (H2S), EC 2.5.1.48
   Hydrogen sulfide + O-Succinyl-L-homoserine => H+ + L-Homocysteine + Succinate  (cytosol)
   Genes: MyAD_RS10515

20. O succinylhomoserine lyase  elimination   reversible, EC 4.2.99.9
   H2O + O-Succinyl-L-homoserine => 2-Oxobutanoate + H+ + Ammonium + Succinate  (cytosol)
   Genes: MyAD_RS10515 or (MyAD_RS21120 and MyAD_RS04570)

Subsystem: Methionine Metabolism